Glutathione biosynthesis in Phasianus colchicus

Class: Sulfur metabolism. Proteins placed by automatic annotation (unreviewed entries).

Sub-pathway: glutathione from L-cysteine and L-glutamate
Step 1 of 2: glutamate--cysteine ligase (EC 6.3.2.2). Genes: GCLC (A0A669QNF9)
  L-cysteine + L-glutamate + ATP = gamma-L-glutamyl-L-cysteine + ADP + phosphate + H(+) [RHEA:13285]
Step 2 of 2: glutathione synthase (EC 6.3.2.3). Genes: GSS (A0A669PYB0)
  gamma-L-glutamyl-L-cysteine + glycine + ATP = glutathione + ADP + phosphate + H(+) [RHEA:13557]
  gamma-L-glutamyl-(2S)-2-aminobutanoate + glycine + ATP = ophthalmate + ADP + phosphate + H(+) [RHEA:72075]

Not placed at a step:
Other members. Genes: GCLM (A0A669QXE6)
